Pathway: Thiamine metabolism - Paraconexibacter antarcticus
KEGG pathway parn00730
Organism: Paraconexibacter antarcticus (Prokaryotes > Bacteria > Actinomycetota > Paraconexibacter)
Projected from a reference pathway through KEGG orthologs, so not all of it need apply to this organism.
Class: Metabolism > Metabolism of cofactors and vitamins

Thiamine biosynthesis, prokaryotes, AIR (+ DXP/glycine) => TMP/TPP (module M00895, partly present):
1. Sulfur-carrier protein => Adenylyl-[sulfur-carrier protein]. Reaction R07459. No gene is listed for this step.
2. Adenylyl-[sulfur-carrier protein] => Thiocarboxy-[sulfur-carrier protein]. Reaction R07461. No gene is listed for this step.
3. New starting compound: Glycine => Iminoglycine. Glycine + Oxygen <=> Iminoglycine + Hydrogen peroxide (R07463, EC 1.4.3.19). Catalysed by glycine oxidase: thiO (NBH00_00925).
4. 1-Deoxy-D-xylulose 5-phosphate + Iminoglycine + Thiocarboxy-[sulfur-carrier protein] => 2-[(2R,5Z)-2-Carboxy-4-methylthiazol-5(2H)-ylidene]ethyl phosphate. 1-Deoxy-D-xylulose 5-phosphate + Iminoglycine + Thiocarboxy-[sulfur-carrier protein] <=> 2-[(2R,5Z)-2-Carboxy-4-methylthiazol-5(2H)-ylidene]ethyl phosphate + Sulfur-carrier protein + 2 H2O (R10247, EC 2.8.1.10). Catalysed by thiazole synthase: NBH00_00935.
5. 2-[(2R,5Z)-2-Carboxy-4-methylthiazol-5(2H)-ylidene]ethyl phosphate => 2-(2-Carboxy-4-methylthiazol-5-yl)ethyl phosphate. Reaction R09977. No gene is listed for this step.
6. New starting compound: Aminoimidazole ribotide => 4-Amino-2-methyl-5-(phosphooxymethyl)pyrimidine. Reaction R03472. No gene is listed for this step.
7. 4-Amino-2-methyl-5-(phosphooxymethyl)pyrimidine => 4-Amino-5-hydroxymethyl-2-methylpyrimidine diphosphate. ATP + 4-Amino-2-methyl-5-(phosphooxymethyl)pyrimidine <=> ADP + 4-Amino-5-hydroxymethyl-2-methylpyrimidine diphosphate (R04509, EC 2.7.4.7). Catalysed by hydroxymethylpyrimidine/phosphomethylpyrimidine kinase: NBH00_17145.
8. 4-Amino-5-hydroxymethyl-2-methylpyrimidine diphosphate + 2-(2-Carboxy-4-methylthiazol-5-yl)ethyl phosphate => Thiamin monophosphate. 4-Amino-5-hydroxymethyl-2-methylpyrimidine diphosphate + 2-(2-Carboxy-4-methylthiazol-5-yl)ethyl phosphate <=> Thiamin monophosphate + Diphosphate + CO2 (R10712, EC 2.5.1.3). Catalysed by thiamine-phosphate pyrophosphorylase: thiE (NBH00_00920).
9. Thiamin monophosphate => Thiamin diphosphate. ATP + Thiamin monophosphate <=> ADP + Thiamin diphosphate (R00617, EC 2.7.4.16). Catalysed by thiamine-monophosphate kinase: thiL (NBH00_24825).

Thiamine salvage pathway, HMP/HET => TMP (module M00899, partly present):
1. 5-(2-Hydroxyethyl)-4-methylthiazole => 4-Methyl-5-(2-phosphooxyethyl)thiazole. Reaction R04448. No gene is listed for this step.
2. New starting compound: 4-Amino-5-hydroxymethyl-2-methylpyrimidine => 4-Amino-2-methyl-5-(phosphooxymethyl)pyrimidine. ATP + 4-Amino-5-hydroxymethyl-2-methylpyrimidine <=> ADP + 4-Amino-2-methyl-5-(phosphooxymethyl)pyrimidine (R03471, EC 2.7.1.49). Catalysed by hydroxymethylpyrimidine/phosphomethylpyrimidine kinase: NBH00_17145.
3. 4-Amino-2-methyl-5-(phosphooxymethyl)pyrimidine => 4-Amino-5-hydroxymethyl-2-methylpyrimidine diphosphate. Reaction R04509 (NBH00_17145), as in step 7 of module M00895.
4. 4-Amino-5-hydroxymethyl-2-methylpyrimidine diphosphate + 4-Methyl-5-(2-phosphooxyethyl)thiazole => Thiamin monophosphate. 4-Amino-5-hydroxymethyl-2-methylpyrimidine diphosphate + 4-Methyl-5-(2-phosphooxyethyl)thiazole <=> Diphosphate + Thiamin monophosphate (R03223, EC 2.5.1.3). Catalysed by thiamine-phosphate pyrophosphorylase: thiE.

Further reactions:
* Thiamin diphosphate => Thiamin triphosphate. Thiamin diphosphate + ADP <=> Thiamin triphosphate + AMP (R11319, EC 2.7.4.3). Catalysed by adenylate kinase: NBH00_04945.
* D-Glyceraldehyde 3-phosphate + Pyruvate => 1-Deoxy-D-xylulose 5-phosphate. Pyruvate + D-Glyceraldehyde 3-phosphate <=> 1-Deoxy-D-xylulose 5-phosphate + CO2 (R05636, EC 2.2.1.7). Catalysed by 1-deoxy-D-xylulose-5-phosphate synthase: dxs (NBH00_14490).
